One subsystem of AGORA2 Bacteroides graminisolvens DSM 19988, a genome-scale metabolic model of Bacteroides graminisolvens DSM 19988, version 2.01: 3 reactions and 3 genes.

- Oxalureate + phosphate -> Carbamoyl phosphate + Oxamate in the cytosol. oxamate transcarbamoylase (EC 2.1.3.5), encoded by g.207058.CDS.745.
- NADP+ + Protein dithiol <-> H+ + NADPH + Protein disulfide in the cytosol. NADPH protein-disulfide oxidoreductase, encoded by g.207058.CDS.2113.
- H2O + Peptide-L-methionine + Oxidized thioredoxin <-> Peptide-L-methionine (R)-S-oxide + Reduced thioredoxin in the cytosol. Peptide-methionine thioredoxin-disulfide S-oxidoreductase, encoded by g.207058.CDS.135.

Genes: g.207058.CDS.745, g.207058.CDS.2113, g.207058.CDS.135

Subsystem: Others